UMP biosynthesis via salvage pathway in Halorientalis persicus

Class: Pyrimidine metabolism. Proteins placed by automatic annotation (unreviewed entries).

Sub-pathway: UMP from uracil
Step 1 of 1: uracil phosphoribosyltransferase (EC 2.4.2.9). Genes: upp (SAMN05216388_100429, A0A1H8HY23)
  UMP + diphosphate = 5-phospho-alpha-D-ribose 1-diphosphate + uracil [RHEA:13017]
